Protein homeostasis > ubiquitin-proteasome system > N-degron pathways > Pro/N-degron pathway > GID ubiquitination complex > component GID7
Marchantia polymorpha, MapMan bin assignment (MapMan store resource 538)

Identifier: 19.2.1.3.1.7
Parent bin: Protein homeostasis > ubiquitin-proteasome system > N-degron pathways > Pro/N-degron pathway > GID ubiquitination complex

Genes assigned to this bin (1):
- mapoly0005s0175
